Lipid metabolism > lipid A biosynthesis
Oryza brachyantha, MapMan bin assignment (PLAZA 5.0)

Identifier: 5.6
Parent bin: Lipid metabolism
Child terms with annotated genes: Lipid metabolism > lipid A biosynthesis > UDP-N-acetylglucosamine O-acyltransferase (LpxA) (1); Lipid metabolism > lipid A biosynthesis > UDP-3-O-acyl N-acetylglucosamine deacetylase (LpxC) (1); Lipid metabolism > lipid A biosynthesis > UDP-3-O-(3-hydroxymyristoyl)glucosamine N-acyltransferase (LpxD) (1); Lipid metabolism > lipid A biosynthesis > lipid-A-disaccharide synthase (LpxB) (1); Lipid metabolism > lipid A biosynthesis > tetra-acyl-disaccharide kinase (LpxK) (1); Lipid metabolism > lipid A biosynthesis > 3-deoxy-D-manno-octulosonic acid (Kdo) transferase (KdtA) (1)

Lipid metabolism > lipid A biosynthesis > UDP-N-acetylglucosamine O-acyltransferase (LpxA) (1):
- LOC102720108 (probable acyl-[acyl-carrier-protein]--UDP-N-acetylglucosamine O-acyltransferase, mitochondrial)

Lipid metabolism > lipid A biosynthesis > UDP-3-O-acyl N-acetylglucosamine deacetylase (LpxC) (1):
OB03G19130

Lipid metabolism > lipid A biosynthesis > UDP-3-O-(3-hydroxymyristoyl)glucosamine N-acyltransferase (LpxD) (1):
LOC102703792

Lipid metabolism > lipid A biosynthesis > lipid-A-disaccharide synthase (LpxB) (1):
OB01G40050

Lipid metabolism > lipid A biosynthesis > tetra-acyl-disaccharide kinase (LpxK) (1):
- LOC102706670 (probable tetraacyldisaccharide 4'-kinase, mitochondrial)

Lipid metabolism > lipid A biosynthesis > 3-deoxy-D-manno-octulosonic acid (Kdo) transferase (KdtA) (1):
- OB01G46570
